(R)-mevalonate degradation in Lacticaseibacillus rhamnosus GG

Class: Metabolic intermediate metabolism. Proteins placed by automatic annotation (unreviewed entries).

Sub-pathway: (S)-3-hydroxy-3-methylglutaryl-CoA from (R)-mevalonate
Step 1 of 1: hydroxymethylglutaryl-CoA reductase (EC 1.1.1.88). Genes: LRHM_1772 (A0A7S7FQR4)
  (R)-mevalonate + 2 NAD(+) + CoA = (3S)-3-hydroxy-3-methylglutaryl-CoA + 2 NADH + 2 H(+) [RHEA:14833]
